# Cobalamin transport and metabolism - Macrotis lagotis (bilby)
KEGG pathway mlao04980
Organism: Macrotis lagotis (bilby) (Eukaryotes > Animals > Mammals > other Metatheria)
The steps and any description are KEGG's general ones. This genome's genes are matched to them by orthology.
Only part of this genome's gene assignments is listed here.
Class: Organismal Systems > Digestive system

## Interactions and regulation (reference wiring, genes placed by orthology)
  ZNF143/ZNF76 binds HCFC1.
  ZNF143/ZNF76 is linked to THAP11 (relation type not given).
  HCFC1 induces expression of MMACHC.
  MMAB activates Cob(II)alamin by binding.
  Cobamide coenzyme activates MMUT.
  Cobamide coenzyme binds MMAA.
  MMAA binds MMUT.
  TCN2 binds Cyanocobalamin/Methylcobalamin/Cobamide coenzyme.
  TCN2 dissociates from Cyanocobalamin/Methylcobalamin/Cobamide coenzyme.
  Hydroxocobalamin/Cyanocobalamin/Methylcobalamin activates MMACHC by binding.
  Cob(II)alamin binds MMADHC.
  Cob(II)alamin activates MMADHC by binding.
  MMADHC changes state to Cob(II)alamin.

## Genes
  MTR (141513268): 5-methyltetrahydrofolate--homocysteine methyltransferase [K00548; EC 2.1.1.13]
  MMAB (141501797): cob(I)alamin adenosyltransferase [K00798; EC 2.5.1.17]
  MMUT (141523732): methylmalonyl-CoA mutase [K01847; EC 5.4.99.2]
  ABCD4 (141522358): ATP-binding cassette, subfamily D (ALD), member 4 [K05678; EC 7.6.2.8]
  MMAA (141517824): GTPase [K07588; EC 3.6.5.-]
  PRDX1 (141512545): peroxiredoxin 1 [K13279; EC 1.11.1.24]
  LMBRD1 (141523803): LMBR1 domain-containing protein 1 [K14617]
  MMACHC (141512543): cyanocobalamin reductase (cyanide-eliminating) / alkylcobalamin dealkylase [K14618; EC 1.16.1.6, 2.5.1.151]
  TCN2 (141501917): transcobalamin-2 [K14619]
  HCFC1 (141502422): host cell factor 1 [K14966]
  ZNF143 (141518342): zinc finger protein 143/76 [K20828]
  ZNF76 (141523353): zinc finger protein 143/76 [K20828]
  THAP11 (141499478): THAP domain-containing protein 11 [K23211]
  MMADHC (141507899): cobalamin trafficking protein CblD [K26006]
